Ligilactobacillus salivarius UCC118
===================================

Carbohydrate-active enzymes of this genome, by CAZy family (locus or protein name [GenBank protein]).
Taxonomy ID: 362948
Lineage: cellular organisms; Bacteria; Bacillati; Bacillota; Bacilli; Lactobacillales; Lactobacillaceae; Ligilactobacillus; Ligilactobacillus salivarius
Glycoside Hydrolases (GH) in 19 proteins; GlycosylTransferases (GT) in 38 proteins; Carbohydrate Esterases (CE) in 1 proteins; Carbohydrate-Binding Modules (CBM) in 8 proteins

GH2
  LSL_0376 [ABD99189.1]
GH3
  LSL_1568 [ABE00372.1]
GH13
  LSL_1289 [ABE00096.1]
  LSL_1514 [ABE00318.1]
  LSL_1712 [ABE00514.1]
GH25
  LSL_0296 [ABD99110.1]
  LSL_0797 [ABD99607.1]
GH25+CBM50+CBM50
  LSL_0304 [ABD99118.1]
  LSL_0805 [ABD99615.1]
GH32
  LSL_0065 [ABD98886.1]
GH36
  LSL_1010 [ABD99818.1]
GH65
  LSL_1280 [ABE00087.1]
GH73
  LSL_1310 [ABE00117.1]
  LSL_1522 [ABE00326.1]
GH126
  LSL_1023 [ABD99831.1]
GHnc
  LSL_0294 [ABD99108.1]
GT2
  LSL_0011 [ABD98834.1]
  LSL_0071 [ABD98892.1]
  LSL_0171 [ABD98986.1]
  LSL_0696 [ABD99506.1]
  LSL_0986 [ABD99794.1]
  LSL_0987 [ABD99795.1]
  LSL_1019 [ABD99827.1]
  LSL_1560 [ABE00364.1]
  LSL_1573 [ABE00377.1]
GT4
  LSL_0390 [ABD99200.1]
  LSL_0391 [ABD99201.1]
  LSL_0977 [ABD99785.1]
  LSL_0978 [ABD99786.1]
  LSL_0982 [ABD99790.1]
  LSL_0988 [ABD99796.1]
  LSL_0989 [ABD99797.1]
  LSL_0990 [ABD99798.1]
  LSL_0991 [ABD99799.1]
  LSL_1524 [ABE00328.1]
  LSL_1556 [ABE00360.1]
  LSL_1559 [ABE00363.1]
  LSL_1561 [ABE00365.1]
GT5
  LSL_1291 [ABE00098.1]
GT14
  LSL_1549 [ABE00353.1]
GT26
  LSL_1262 [ABE00069.1]
GT28
  LSL_1050 [ABD99858.1]
GT32
  LSL_0695 [ABD99505.1]
GT35
  LSL_1290 [ABE00097.1]
GT51
  LSL_0472 [ABD99281.1]
  LSL_0933 [ABD99743.1]
GT111
  LSL_1574 (RfaG) [ABE00378.1]
  LSL_1526 [ABE00330.1]
GT113
  LSL_0694 [ABD99504.1]
GT119
  LSL_0657 (FtsW) [ABD99467.1]
  LSL_0607 (FtsW) [ABD99416.1]
GT125
  LSL_1525 [ABE00329.1]
  LSL_0166 [ABD98981.1]
GTnc
  LSL_1558 [ABE00362.1]
CE9
  LSL_1466 [ABE00270.1]
CBM34+GH13
  LSL_0067 [ABD98888.1]
  LSL_1295 [ABE00102.1]
CBM48+GH13
  LSL_1294 [ABE00101.1]
CBM50
  LSL_1036 [ABD99844.1]
  LSL_1371 [ABE00176.1]
CBM50+CBM50+CBM50
  LSL_0090 [ABD98911.1]